# Cell wall organisation > lignin > monolignol conjugation and polymerization

Organism: Secale cereale
Source: MapMan bin assignment (PLAZA 5.0)

Cell wall organisation > lignin > monolignol conjugation and polymerization > p-coumaroyl-CoA:monolignol transferase (PMT) (4):
- GWHGASIY001007
- GWHGASIY015614
- GWHGASIY040819
- GWHGASIY041526

Cell wall organisation > lignin > monolignol conjugation and polymerization > lignin laccase (10):
- GWHGASIY003671
- GWHGASIY003722
- GWHGASIY007798
- GWHGASIY016615
- GWHGASIY016617
- GWHGASIY016622
- GWHGASIY019500
- GWHGASIY020828
- GWHGASIY020830
- GWHGASIY038541

Cell wall organisation > lignin > monolignol conjugation and polymerization > lignin peroxidase (9):
GWHGASIY014716, GWHGASIY008908, GWHGASIY014715, GWHGASIY034993, GWHGASIY043833, GWHGASIY020391, GWHGASIY033128, GWHGASIY014717, GWHGASIY014719

Identifier: 21.6.2
Parent bin: Cell wall organisation > lignin
Child terms with annotated genes: Cell wall organisation > lignin > monolignol conjugation and polymerization > p-coumaroyl-CoA:monolignol transferase (PMT) (4); Cell wall organisation > lignin > monolignol conjugation and polymerization > lignin laccase (10); Cell wall organisation > lignin > monolignol conjugation and polymerization > lignin peroxidase (9)
